Protein biosynthesis > translation initiation > Pre-Initiation Complex (PIC) module > eIF2 Met-tRNA binding factor activity > eIF2-GDP recycling complex (eIF2B) > component eIF2B-alpha
Solanum tuberosum, MapMan bin assignment (PLAZA 5.0)

Identifier: 17.4.1.2.3.1
Parent bin: Protein biosynthesis > translation initiation > Pre-Initiation Complex (PIC) module > eIF2 Met-tRNA binding factor activity > eIF2-GDP recycling complex (eIF2B)

Genes assigned to this bin (1):
- LOC102587123 (translation initiation factor eIF-2B subunit alpha-like)
